L-threonine biosynthesis in Trichoderma parareesei

Class: Amino-acid biosynthesis. Proteins placed by automatic annotation (unreviewed entries).

Sub-pathway: L-threonine from L-aspartate
Step 2 of 5: aspartate-semialdehyde dehydrogenase (EC 1.2.1.11). Genes: A9Z42_0079110 (A0A2H3A2Z0)
  L-aspartate 4-semialdehyde + phosphate + NADP(+) = 4-phospho-L-aspartate + NADPH + H(+) [RHEA:24284]
Step 3 of 5: homoserine dehydrogenase (EC 1.1.1.3). Genes: A9Z42_0058340 (A0A2H2ZZ77)
  L-homoserine + NADP(+) = L-aspartate 4-semialdehyde + NADPH + H(+) [RHEA:15761]
Step 4 of 5: homoserine kinase (EC 2.7.1.39). Genes: A9Z42_0086090 (A0A2H3A724)
  L-homoserine + ATP = O-phospho-L-homoserine + ADP + H(+) [RHEA:13985]
